L-arginine biosynthesis in Acinetobacter suaedae

Class: Amino-acid biosynthesis. Proteins placed by automatic annotation (unreviewed entries).

Sub-pathway: N(2)-acetyl-L-ornithine from L-glutamate
Step 1 of 4: amino-acid N-acetyltransferase (EC 2.3.1.1). Genes: argA (F2A31_15460, A0A5P1UWA2)
  L-glutamate + acetyl-CoA = N-acetyl-L-glutamate + CoA + H(+) [RHEA:24292]
Step 1 of 4: amino-acid N-acetyltransferase (EC 2.3.1.1); glutamate N-acetyltransferase (EC 2.3.1.35). Genes: argJ (F2A31_12295, A0A5P1UVV9)
  L-glutamate + acetyl-CoA = N-acetyl-L-glutamate + CoA + H(+) [RHEA:24292]
  N(2)-acetyl-L-ornithine + L-glutamate = N-acetyl-L-glutamate + L-ornithine [RHEA:15349]
Step 2 of 4: acetylglutamate kinase (EC 2.7.2.8). Genes: argB (F2A31_11335, A0A5P1UU64)
  N-acetyl-L-glutamate + ATP = N-acetyl-L-glutamyl 5-phosphate + ADP [RHEA:14629]
Step 3 of 4: N-acetyl-gamma-glutamyl-phosphate reductase (EC 1.2.1.38). Genes: argC (F2A31_07445, A0A5P1UYE1)
  N-acetyl-L-glutamate 5-semialdehyde + phosphate + NADP(+) = N-acetyl-L-glutamyl 5-phosphate + NADPH + H(+) [RHEA:21588]
Step 4 of 4: acetylornithine transaminase (EC 2.6.1.11). Genes: argD (F2A31_10990, A0A5P1UUI2), argD (F2A31_07300, A0A5P1UV66)
  N(2)-acetyl-L-ornithine + 2-oxoglutarate = N-acetyl-L-glutamate 5-semialdehyde + L-glutamate [RHEA:18049]

Sub-pathway: carbamoyl phosphate from bicarbonate
Step 1 of 1: carbamoyl-phosphate synthase (glutamine-hydrolyzing) (EC 6.3.5.5). Genes: carA (F2A31_04165, A0A5P1UUU1)
  hydrogencarbonate + L-glutamine + 2 ATP + H2O = carbamoyl phosphate + L-glutamate + 2 ADP + phosphate + 2 H(+) [RHEA:18633]
  L-glutamine + H2O = L-glutamate + NH4(+) [RHEA:15889]
Step 1 of 1: carbamoyl-phosphate synthase (glutamine-hydrolyzing) (EC 6.3.5.5); carbamoyl-phosphate synthase (ammonia) (EC 6.3.4.16). Genes: carB (F2A31_04160, A0A5P1UQE9)
  hydrogencarbonate + L-glutamine + 2 ATP + H2O = carbamoyl phosphate + L-glutamate + 2 ADP + phosphate + 2 H(+) [RHEA:18633]
  hydrogencarbonate + NH4(+) + 2 ATP = carbamoyl phosphate + 2 ADP + phosphate + 2 H(+) [RHEA:18029]

Sub-pathway: L-arginine from L-ornithine and carbamoyl phosphate
Step 2 of 3: argininosuccinate synthase (EC 6.3.4.5). Genes: argG (F2A31_05870, A0A5P1URM6)
  L-citrulline + L-aspartate + ATP = 2-(N(omega)-L-arginino)succinate + AMP + diphosphate + H(+) [RHEA:10932]
Step 3 of 3: argininosuccinate lyase (EC 4.3.2.1). Genes: argH (F2A31_14355, A0A5P1UW68)
  2-(N(omega)-L-arginino)succinate = fumarate + L-arginine [RHEA:24020]
